Pathway: Valine, leucine and isoleucine biosynthesis - Dendrobates tinctorius (dyeing poison frog)
KEGG pathway dtc00290
Organism: Dendrobates tinctorius (dyeing poison frog) (Eukaryotes > Animals > Amphibians > Anura)
Projected from a reference pathway through KEGG orthologs, so not all of it need apply to this organism.
Class: Metabolism > Amino acid metabolism

Reactions:
3-Methyl-2-oxobutanoic acid => L-Valine. L-Valine + 2-Oxoglutarate <=> 3-Methyl-2-oxobutanoic acid + L-Glutamate (R01214, EC 2.6.1.42). Catalysed by branched-chain amino acid aminotransferase: BCAT1 (141048456), BCAT2 (141085606).
(S)-3-Methyl-2-oxopentanoic acid => L-Isoleucine. L-Isoleucine + 2-Oxoglutarate <=> (S)-3-Methyl-2-oxopentanoic acid + L-Glutamate (R02199, EC 2.6.1.42). Catalysed by branched-chain amino acid aminotransferase: BCAT1, BCAT2.
L-Threonine => 2-Oxobutanoate. L-Threonine <=> 2-Oxobutanoate + Ammonia (R00996, EC 4.3.1.19). Catalysed by threonine dehydratase: 141088724; L-serine/L-threonine ammonia-lyase: SDS (141096148), SDSL (141096149).
L-Leucine <=> 4-Methyl-2-oxopentanoate. L-Leucine + 2-Oxoglutarate <=> 4-Methyl-2-oxopentanoate + L-Glutamate (R01090, EC 2.6.1.42). Catalysed by branched-chain amino acid aminotransferase: BCAT1, BCAT2.
